Organism: Nothocercus nigrocapillus. Proteins placed by automatic annotation (unreviewed entries).

Member: carnitine O-palmitoyltransferase (EC 2.3.1.21). Genes: Cpt1a (NOTNIG_R10431, A0A851T0K1)
  (R)-carnitine + hexadecanoyl-CoA = O-hexadecanoyl-(R)-carnitine + CoA [RHEA:12661]
Member: carnitine O-palmitoyltransferase (EC 2.3.1.21); carnitine O-octanoyltransferase (EC 2.3.1.137). Genes: Cpt2_0 (NOTNIG_R03640, A0A851SVB8)
  (R)-carnitine + hexadecanoyl-CoA = O-hexadecanoyl-(R)-carnitine + CoA [RHEA:12661]
  octanoyl-CoA + (R)-carnitine = O-octanoyl-(R)-carnitine + CoA [RHEA:17177]
  4,8-dimethylnonanoyl-CoA + (R)-carnitine = O-4,8-dimethylnonanoyl-(R)-carnitine + CoA [RHEA:44860]
  dodecanoyl-CoA + (R)-carnitine = O-dodecanoyl-R-carnitine + CoA [RHEA:40279]
  eicosanoyl-CoA + (R)-carnitine = O-eicosanoyl-(R)-carnitine + CoA [RHEA:44844]
  decanoyl-CoA + (R)-carnitine = O-decanoyl-(R)-carnitine + CoA [RHEA:44828]
  (R)-carnitine + octadecanoyl-CoA = O-octadecanoyl-(R)-carnitine + CoA [RHEA:44840]
  (5Z)-tetradecenoyl-CoA + (R)-carnitine = O-(5Z)-tetradecenoyl-(R)-carnitine + CoA [RHEA:44852]
  (9Z)-tetradecenoyl-CoA + (R)-carnitine = O-(9Z)-tetradecenoyl-(R)-carnitine + CoA [RHEA:44848]
  tetradecanoyl-CoA + (R)-carnitine = O-tetradecanoyl-(R)-carnitine + CoA [RHEA:44832]
  (R)-carnitine + (9Z)-octadecenoyl-CoA = O-(9Z)-octadecenoyl-(R)-carnitine + CoA [RHEA:44856]
Member: enoyl-CoA hydratase (EC 4.2.1.17); long-chain-3-hydroxyacyl-CoA dehydrogenase (EC 1.1.1.211). Genes: Hadha (NOTNIG_R13820, A0A851TN49)
  a (3S)-3-hydroxyacyl-CoA = a (2E)-enoyl-CoA + H2O [RHEA:16105]
  a 4-saturated-(3S)-3-hydroxyacyl-CoA = a (3E)-enoyl-CoA + H2O [RHEA:20724]
  (3S)-hydroxyhexadecanoyl-CoA + NAD(+) = 3-oxohexadecanoyl-CoA + NADH + H(+) [RHEA:31159]
  (3S)-hydroxydecanoyl-CoA + NAD(+) = 3-oxodecanoyl-CoA + NADH + H(+) [RHEA:31187]
  (3S)-hydroxyhexadecanoyl-CoA = (2E)-hexadecenoyl-CoA + H2O [RHEA:31163]
  (3S)-hydroxyoctanoyl-CoA + NAD(+) = 3-oxooctanoyl-CoA + NADH + H(+) [RHEA:31195]
  (3S)-3-hydroxydodecanoyl-CoA + NAD(+) = 3-oxododecanoyl-CoA + NADH + H(+) [RHEA:31179]
  (3S)-hydroxytetradecanoyl-CoA + NAD(+) = 3-oxotetradecanoyl-CoA + NADH + H(+) [RHEA:31167]
  (3S)-hydroxyoctanoyl-CoA = (2E)-octenoyl-CoA + H2O [RHEA:31199]
  (3S)-3-hydroxydodecanoyl-CoA = (2E)-dodecenoyl-CoA + H2O [RHEA:31075]
  1'-[1,2-di-(9Z,12Z-octadecadienoyl)-sn-glycero-3-phospho]-3'-[1-(9Z,12Z-octadecadienoyl)-sn-glycero-3-phospho]-glycerol + (9Z,12Z)-octadecadienoyl-CoA = 1',3'-bis-[1,2-di-(9Z,12Z-octadecadienoyl)-sn-glycero-3-phospho]-glycerol + CoA [RHEA:43672]
  a long-chain (3S)-3-hydroxy fatty acyl-CoA + NAD(+) = a long-chain 3-oxo-fatty acyl-CoA + NADH + H(+) [RHEA:52656]
  1'-[1,2-di-(9Z,12Z-octadecadienoyl)-sn-glycero-3-phospho]-3'-[1-(9Z,12Z-octadecadienoyl)-sn-glycero-3-phospho]-glycerol + (9Z)-octadecenoyl-CoA = 1'-[1,2-di-(9Z,12Z-octadecadienoyl)-sn-glycero-3-phospho]-3'-[1-(9Z,12Z-octadecadienoyl)-2-(9Z-octadecenoyl)-sn-glycero-3-phospho]-glycerol + CoA [RHEA:43676]
  1'-[1,2-di-(9Z,12Z-octadecadienoyl)-sn-glycero-3-phospho]-3'-[1-(9Z,12Z-octadecadienoyl)-sn-glycero-3-phospho]-glycerol + hexadecanoyl-CoA = 1'-[1,2-di-(9Z,12Z-octadecadienoyl)-sn-glycero-3-phospho]-3'-[1-(9Z,12Z-octadecadienoyl)-2-hexadecanoyl-sn-glycero-3-phospho]-glycerol + CoA [RHEA:43680]
Member: carnitine O-octanoyltransferase (EC 2.3.1.137). Genes: Crot (NOTNIG_R13801, A0A851TJ45)
  octanoyl-CoA + (R)-carnitine = O-octanoyl-(R)-carnitine + CoA [RHEA:17177]
  4,8-dimethylnonanoyl-CoA + (R)-carnitine = O-4,8-dimethylnonanoyl-(R)-carnitine + CoA [RHEA:44860]
Other members. Genes: Hsd17b4 (NOTNIG_R11115, A0A851TKF6)

Pathway: fatty acid beta-oxidation (lipid metabolism) in Nothocercus nigrocapillus.
